Pathway: Biosynthesis of various plant secondary metabolites - Symbiopectobacterium purcellii
KEGG pathway sym00999
Organism: Symbiopectobacterium purcellii (Prokaryotes > Bacteria > Enterobacteria > Symbiopectobacterium)
The steps and any description are KEGG's general ones. This genome's genes are matched to them by orthology.
Class: Metabolism > Biosynthesis of other secondary metabolites

## Reactions
L-Methionine => S-Adenosyl-L-methionine. Orthophosphate + Diphosphate + S-Adenosyl-L-methionine <=> ATP + L-Methionine + H2O (R00177, EC 2.5.1.6). Catalysed by S-adenosylmethionine synthetase: metK (K6K13_05385).
cis-beta-D-Glucosyl-2-hydroxycinnamate => cis-2-Hydroxycinnamate. cis-beta-D-Glucosyl-2-hydroxycinnamate + H2O <=> cis-2-Hydroxycinnamate + D-Glucose (R04998, EC 3.2.1.21). Catalysed by beta-glucosidase: bglX (K6K13_07900).
3-Dehydroshikimate => 3,5-Dehydroshikimate. 3-Dehydroshikimate + NADP+ <=> 3,5-Dehydroshikimate + NADPH + H+ (R12885, EC 1.1.1.25). Catalysed by shikimate dehydrogenase: aroE (K6K13_21130).
